Organism: Acinetobacter vivianii. Proteins placed by automatic annotation (unreviewed entries).

Sub-pathway: L-threonine from L-aspartate
Step 1 of 5: aspartate kinase (EC 2.7.2.4). Genes: F892_01240 (N8WB88)
  L-aspartate + ATP = 4-phospho-L-aspartate + ADP [RHEA:23776]
Step 2 of 5: aspartate-semialdehyde dehydrogenase (EC 1.2.1.11). Genes: asd (F892_00258, N8W661)
  L-aspartate 4-semialdehyde + phosphate + NADP(+) = 4-phospho-L-aspartate + NADPH + H(+) [RHEA:24284]
Step 3 of 5: homoserine dehydrogenase (EC 1.1.1.3). Genes: F892_00454 (N9NRM6)
  L-homoserine + NAD(+) = L-aspartate 4-semialdehyde + NADH + H(+) [RHEA:15757]
Step 4 of 5: homoserine kinase (EC 2.7.1.39). Genes: thrB (F892_03537, N9PNU1)
  L-homoserine + ATP = O-phospho-L-homoserine + ADP + H(+) [RHEA:13985]
Step 5 of 5: threonine synthase (EC 4.2.3.1). Genes: F892_00455 (N9QBN5)
  O-phospho-L-homoserine + H2O = L-threonine + phosphate [RHEA:10840]

Pathway: L-threonine biosynthesis (amino-acid biosynthesis) in Acinetobacter vivianii.
